Pathway: Aminoacyl-tRNA biosynthesis - Candidatus Blochmanniella chromaiodes
KEGG pathway bchr00970
Organism: Candidatus Blochmanniella chromaiodes (Prokaryotes > Bacteria > Enterobacteria > Blochmanniella)
Projected from a reference pathway through KEGG orthologs, so not all of it need apply to this organism.
Class: Genetic Information Processing > Translation

[Reactions]
- L-Tyrosine => L-Tyrosyl-tRNA(Tyr). ATP + L-Tyrosine + tRNA(Tyr) <=> AMP + Diphosphate + L-Tyrosyl-tRNA(Tyr) (R02918, EC 6.1.1.1). Catalysed by tyrosyl-tRNA synthetase: tyrS (BCHRO640_393).
- L-Alanine => L-Alanyl-tRNA. ATP + L-Alanine + tRNA(Ala) <=> AMP + Diphosphate + L-Alanyl-tRNA (R03038, EC 6.1.1.7). Catalysed by alanyl-tRNA synthetase: alaS (BCHRO640_175).
- L-Arginine => L-Arginyl-tRNA(Arg). ATP + L-Arginine + tRNA(Arg) <=> AMP + Diphosphate + L-Arginyl-tRNA(Arg) (R03646, EC 6.1.1.19). Catalysed by arginyl-tRNA synthetase: argS (BCHRO640_482).
- L-Asparagine => L-Asparaginyl-tRNA(Asn). ATP + L-Asparagine + tRNA(Asn) <=> AMP + Diphosphate + L-Asparaginyl-tRNA(Asn) (R03648, EC 6.1.1.22). Catalysed by asparaginyl-tRNA synthetase: asnS (BCHRO640_445).
- L-Cysteine => L-Cysteinyl-tRNA(Cys). ATP + L-Cysteine + tRNA(Cys) <=> AMP + Diphosphate + L-Cysteinyl-tRNA(Cys) (R03650, EC 6.1.1.16). Catalysed by cysteinyl-tRNA synthetase: cysS (BCHRO640_321).
- L-Glutamine => Glutaminyl-tRNA. ATP + L-Glutamine + tRNA(Gln) <=> AMP + Diphosphate + Glutaminyl-tRNA (R03652, EC 6.1.1.18). Catalysed by glutaminyl-tRNA synthetase: glnS (BCHRO640_342).
- Glycine => Glycyl-tRNA(Gly). ATP + Glycine + tRNA(Gly) <=> AMP + Diphosphate + Glycyl-tRNA(Gly) (R03654, EC 6.1.1.14). Catalysed by glycyl-tRNA synthetase alpha chain: glyQ (BCHRO640_019); glycyl-tRNA synthetase beta chain: glyS (BCHRO640_020).
- L-Histidine => L-Histidyl-tRNA(His). ATP + L-Histidine + tRNA(His) <=> AMP + Diphosphate + L-Histidyl-tRNA(His) (R03655, EC 6.1.1.21). Catalysed by histidyl-tRNA synthetase: hisS (BCHRO640_564).
- L-Isoleucine => L-Isoleucyl-tRNA(Ile). ATP + L-Isoleucine + tRNA(Ile) <=> AMP + Diphosphate + L-Isoleucyl-tRNA(Ile) (R03656, EC 6.1.1.5). Catalysed by isoleucyl-tRNA synthetase: ileS (BCHRO640_123).
- L-Leucine => L-Leucyl-tRNA. ATP + L-Leucine + tRNA(Leu) <=> AMP + Diphosphate + L-Leucyl-tRNA (R03657, EC 6.1.1.4). Catalysed by leucyl-tRNA synthetase: leuS (BCHRO640_330).
- L-Lysine => L-Lysyl-tRNA. ATP + L-Lysine + tRNA(Lys) <=> AMP + Diphosphate + L-Lysyl-tRNA (R03658, EC 6.1.1.6). Catalysed by lysyl-tRNA synthetase, class II: lysS (BCHRO640_277).
- L-Methionine => L-Methionyl-tRNA. ATP + L-Methionine + tRNA(Met) <=> AMP + Diphosphate + L-Methionyl-tRNA (R03659, EC 6.1.1.10). Catalysed by methionyl-tRNA synthetase: metG (BCHRO640_501).
- L-Methionyl-tRNA + 10-Formyltetrahydrofolate <=> Tetrahydrofolate + N-Formylmethionyl-tRNA (R03940, EC 2.1.2.9). Catalysed by methionyl-tRNA formyltransferase: fmt (BCHRO640_227).
- L-Phenylalanine => L-Phenylalanyl-tRNA(Phe). ATP + L-Phenylalanine + tRNA(Phe) <=> AMP + Diphosphate + L-Phenylalanyl-tRNA(Phe) (R03660, EC 6.1.1.20). Catalysed by phenylalanyl-tRNA synthetase alpha chain: pheS (BCHRO640_376); phenylalanyl-tRNA synthetase beta chain: pheT (BCHRO640_377).
- L-Proline => L-Prolyl-tRNA(Pro). ATP + L-Proline + tRNA(Pro) <=> AMP + Diphosphate + L-Prolyl-tRNA(Pro) (R03661, EC 6.1.1.15). Catalysed by prolyl-tRNA synthetase: proS (BCHRO640_305).
- L-Serine => L-Seryl-tRNA(Ser). ATP + L-Serine + tRNA(Ser) <=> AMP + Diphosphate + L-Seryl-tRNA(Ser) (R03662, EC 6.1.1.11). Catalysed by seryl-tRNA synthetase: serS (BCHRO640_406).
- L-Threonine => L-Threonyl-tRNA(Thr). ATP + L-Threonine + tRNA(Thr) <=> AMP + Diphosphate + L-Threonyl-tRNA(Thr) (R03663, EC 6.1.1.3). Catalysed by threonyl-tRNA synthetase: thrS (BCHRO640_372).
- L-Tryptophan => L-Tryptophanyl-tRNA(Trp). ATP + L-Tryptophan + tRNA(Trp) <=> AMP + Diphosphate + L-Tryptophanyl-tRNA(Trp) (R03664, EC 6.1.1.2). Catalysed by tryptophanyl-tRNA synthetase: trpS (BCHRO640_605).
- L-Valine => L-Valyl-tRNA(Val). ATP + L-Valine + tRNA(Val) <=> AMP + Diphosphate + L-Valyl-tRNA(Val) (R03665, EC 6.1.1.9). Catalysed by valyl-tRNA synthetase: valS (BCHRO640_033).
- L-Aspartate => L-Aspartyl-tRNA(Asp). tRNA(Asp) + L-Aspartate + ATP <=> L-Aspartyl-tRNA(Asp) + Diphosphate + AMP (R05577, EC 6.1.1.12). Catalysed by aspartyl-tRNA synthetase: aspS (BCHRO640_481).
- L-Glutamate => L-Glutamyl-tRNA(Glu). tRNA(Glu) + L-Glutamate + ATP <=> L-Glutamyl-tRNA(Glu) + Diphosphate + AMP (R05578, EC 6.1.1.17). Catalysed by glutamyl-tRNA synthetase: gltX (BCHRO640_536).
- L-Serine => L-Seryl-tRNA(Sec). ATP + L-Serine + tRNA(Sec) <=> AMP + Diphosphate + L-Seryl-tRNA(Sec) (R08218, EC 6.1.1.11). Catalysed by seryl-tRNA synthetase: serS.

[Other genes on the map]
- tRNA-Ala (BCHRO640_535): tRNA-Ala [K14218]
- tRNA-Ala (BCHRO640_639): tRNA-Ala [K14218]
- tRNA-Arg (BCHRO640_178): tRNA-Arg [K14219]
- tRNA-Arg (BCHRO640_323): tRNA-Arg [K14219]
- tRNA-Arg (BCHRO640_532): tRNA-Arg [K14219]
- tRNA-Arg (BCHRO640_628): tRNA-Arg [K14219]
- tRNA-Asn (BCHRO640_487): tRNA-Asn [K14220]
- tRNA-Asp (BCHRO640_638): tRNA-Asp [K14221]
- tRNA-Cys (BCHRO640_438): tRNA-Cys [K14222]
- tRNA-Gln (BCHRO640_337): tRNA-Gln [K14223]
- tRNA-Glu (BCHRO640_589): tRNA-Glu [K14224]
- tRNA-Gly (BCHRO640_077): tRNA-Gly [K14225]
- tRNA-Gly (BCHRO640_196): tRNA-Gly [K14225]
- tRNA-His (BCHRO640_627): tRNA-His [K14226]
- tRNA-Ile (BCHRO640_682): tRNA-Ile [K14227]
- tRNA-Leu (BCHRO640_039): tRNA-Leu [K14228]
- tRNA-Leu (BCHRO640_106): tRNA-Leu [K14228]
- tRNA-Leu (BCHRO640_338): tRNA-Leu [K14228]
- tRNA-Leu (BCHRO640_437): tRNA-Leu [K14228]
- tRNA-Leu (BCHRO640_626): tRNA-Leu [K14228]
- tRNA-Lys (BCHRO640_440): tRNA-Lys [K14229]
- tRNA-Lys (BCHRO640_538): tRNA-Lys [K14229]
- tRNA-Met (BCHRO640_056): tRNA-Met [K14230]
- tRNA-Met (BCHRO640_107): tRNA-Met [K14230]
- tRNA-Met (BCHRO640_339): tRNA-Met [K14230]
- tRNA-Phe (BCHRO640_069): tRNA-Phe [K14231]
- tRNA-Pro (BCHRO640_022): tRNA-Pro [K14232]
- tRNA-Pro (BCHRO640_505): tRNA-Pro [K14232]
- tRNA-Pro (BCHRO640_625): tRNA-Pro [K14232]
- tRNA-Ser (BCHRO640_177): tRNA-Ser [K14233]
- tRNA-Ser (BCHRO640_441): tRNA-Ser [K14233]
- tRNA-Ser (BCHRO640_485): tRNA-Ser [K14233]
- tRNA-Ser (BCHRO640_486): tRNA-Ser [K14233]
- tRNA-Thr (BCHRO640_194): tRNA-Thr [K14234]
- tRNA-Thr (BCHRO640_197): tRNA-Thr [K14234]
- tRNA-Thr (BCHRO640_237): tRNA-Thr [K14234]
- tRNA-Trp (BCHRO640_637): tRNA-Trp [K14235]
- tRNA-Tyr (BCHRO640_195): tRNA-Tyr [K14236]
- tRNA-Val (BCHRO640_387): tRNA-Val [K14237]
- tRNA-Val (BCHRO640_537): tRNA-Val [K14237]
